Actinobacteria bacterium YIM 96077

Carbohydrate-active enzymes of this genome, by CAZy family (locus or protein name [GenBank protein]).
Taxonomy ID: 2487353
Lineage: cellular organisms; Bacteria; Bacillati; Actinomycetota; Actinomycetes; unclassified Actinomycetes
Glycoside Hydrolases (GH) in 63 proteins; GlycosylTransferases (GT) in 29 proteins; Polysaccharide Lyases (PL) in 3 proteins; Carbohydrate Esterases (CE) in 7 proteins; Auxiliary Activitys (AA) in 2 proteins; Carbohydrate-Binding Modules (CBM) in 33 proteins

GH1
  EF847_12770 [AYY13434.1]
  EF847_09525 [AYY12907.1]
GH2
  EF847_09730 [AYY12946.1]
  EF847_10775 [AYY13110.1]
GH3
  EF847_20335 [AYY15700.1]
  EF847_06545 [AYY15308.1]
  EF847_16320 [AYY15590.1]
  EF847_07495 [AYY12572.1]
  EF847_11715 [AYY13265.1]
  EF847_17525 [AYY14226.1]
GH4
  EF847_16790 [AYY14110.1]
GH5
  EF847_03325 (fragment) [AYY15212.1]
GH5+CBM2
  EF847_01340 [AYY15149.1]
GH9
  EF847_17895 [AYY14291.1]
GH9+CBM2
  EF847_01320 [AYY11563.1]
GH10+CBM2
  EF847_21645 [AYY14900.1]
GH13
  EF847_07300 [AYY12541.1]
  EF847_06800 [AYY15315.1]
  EF847_06235 (TreS) [AYY15298.1]
  EF847_06240 [AYY12364.1]
  EF847_05835 [AYY12300.1]
GH13+CBM20
  EF847_06805 [AYY12457.1]
GH15
  EF847_05145 [AYY12182.1]
  EF847_04330 [AYY15243.1]
  EF847_12085 [AYY13321.1]
  EF847_13360 [AYY13534.1]
GH18
  EF847_08080 [AYY12677.1]
GH20
  EF847_21180 [AYY14826.1]
GH20+CBM12
  EF847_13570 [AYY13571.1]
GH30+CBM13
  EF847_15430 [AYY13883.1]
GH30+CBM6
  EF847_16355 [AYY14038.1]
GH31
  EF847_04335 [AYY15244.1]
  EF847_15790 [AYY13942.1]
  EF847_13745 [AYY13602.1]
  EF847_12765 [AYY13433.1]
GH36
  EF847_11105 [AYY15443.1]
  EF847_06995 [AYY15317.1]
GH38
  EF847_09205 [AYY15382.1]
GH39+CBM35+CBM35+CBM35
  EF847_14925 [AYY13796.1]
GH42
  EF847_11085 [AYY15442.1]
GH43
  EF847_16570 [AYY15599.1]
GH51
  EF847_16565 [AYY14072.1]
GH59+CBM32+CBM32
  EF847_18865 [AYY14448.1]
  EF847_12820 [AYY13443.1]
GH74+CBM2
  EF847_01330 [AYY15148.1]
GH78
  EF847_07475 [AYY12568.1]
  EF847_06510 [AYY12411.1]
GH89
  EF847_06095 [AYY12345.1]
GH95
  EF847_13115 [AYY13490.1]
GH116
  EF847_13740 [AYY13601.1]
GH127
  EF847_14950 [AYY13801.1]
GH154
  EF847_15455 [AYY13887.1]
GH171
  EF847_19540 [AYY15681.1]
GH184
  EF847_18015 [AYY14310.1]
GHnc
  EF847_09455 [AYY12895.1]
GT1
  EF847_07935 [AYY12652.1]
  EF847_06595 [AYY12423.1]
  EF847_07940 [AYY12653.1]
  EF847_06540 [AYY12415.1]
GT2
  EF847_00615 [AYY15127.1]
  EF847_21640 [AYY14899.1]
  EF847_03510 [AYY15220.1]
  EF847_08075 [AYY12676.1]
  EF847_03455 [AYY11906.1]
  EF847_19365 [AYY14530.1]
  EF847_11890 [AYY13293.1]
  EF847_01500 [AYY11596.1]
GT4
  EF847_13820 [AYY13614.1]
  EF847_00895 (MshA) [AYY15135.1]
  EF847_12110 [AYY13325.1]
  EF847_03560 [AYY11922.1]
  EF847_16240 [AYY14021.1]
  EF847_14160 [AYY13667.1]
GT20
  EF847_01095 [AYY11523.1]
GT28
  EF847_09095 (MurG) [AYY12844.1]
GT35
  EF847_06245 [AYY12365.1]
GT39
  EF847_21190 [AYY14828.1]
GT51
  EF847_22730 [AYY15091.1]
  EF847_02690 [AYY11789.1]
GT119
  EF847_09090 (FtsW) [AYY12843.1]
  EF847_12280 [AYY13354.1]
  EF847_00235 [AYY11381.1]
GTnc
  EF847_03640 [AYY11934.1]
  EF847_03535 [AYY11917.1]
PL8
  EF847_08160 [AYY12689.1]
PL33
  EF847_15465 [AYY15566.1]
CE4
  EF847_11760 [AYY13272.1]
  EF847_11730 [AYY13267.1]
CE7
  EF847_09210 [AYY12861.1]
CE9
  EF847_16110 [AYY14000.1]
  EF847_01205 (NagA) [AYY11543.1]
CE14
  EF847_18340 (McA) [AYY14361.1]
  EF847_18065 (MshB) [AYY14319.1]
AA10+CBM2
  EF847_01315 [AYY11562.1]
AA10+CBM5
  EF847_00165 [AYY11368.1]
CBM2+GH18
  EF847_05120 [AYY12177.1]
CBM2+GH48
  EF847_01335 [AYY11565.1]
CBM2+GH6
  EF847_01345 [AYY11566.1]
CBM6
  EF847_10805 [AYY13113.1]
  EF847_15425 [AYY13882.1]
CBM6+CBM108+CBMnc+CBMnc
  EF847_16870 [AYY14126.1]
CBM6+GH3
  EF847_10950 [AYY13138.1]
CBM32
  EF847_14865 [AYY13785.1]
  EF847_15915 [AYY13964.1]
  EF847_11130 [AYY15444.1]
CBM32+CBM32+GH87
  EF847_07310 [AYY12543.1]
CBM48+GH13
  EF847_06275 (GlgX) [AYY12371.1]
  EF847_06225 (GlgB) [AYY12363.1]
CBM50
  EF847_04450 [AYY12072.1]
CBM51
  EF847_10770 [AYY13109.1]
CBM57+GH18
  EF847_17760 [AYY14269.1]
CBM66+CBM66+PL1
  EF847_19125 [AYY14490.1]
CBMnc
  EF847_16820 [AYY14116.1]